# Photosynthesis > photorespiration > glycine decarboxylase complex > aminomethyltransferase component T-protein

Organism: Chenopodium quinoa
Source: MapMan bin assignment (PLAZA 5.0)

Genes assigned to this bin (2):
- LOC110699363 (aminomethyltransferase, mitochondrial-like)
- AUR62012328

Identifier: 1.3.4.2
Parent bin: Photosynthesis > photorespiration > glycine decarboxylase complex
